# Sphingolipid metabolism - Phaethon lepturus (White-tailed tropicbird)
KEGG pathway plet00600
Organism: Phaethon lepturus (White-tailed tropicbird) (Eukaryotes > Animals > Birds > other Neoaves)
Projected from a reference pathway through KEGG orthologs, so not all of it need apply to this organism.
Class: Metabolism > Lipid metabolism

[Sphingosine biosynthesis (module M00099, complete in this genome)]
1. Palmitoyl-CoA => 3-Dehydrosphinganine. Palmitoyl-CoA + L-Serine <=> 3-Dehydrosphinganine + CoA + CO2 (R01281, EC 2.3.1.50). Catalysed by serine palmitoyltransferase: SPTLC2 (104621764), SPTLC1 (104622965), SPTLC3 (104619868).
2. 3-Dehydrosphinganine => Sphinganine. Sphinganine + NADP+ <=> 3-Dehydrosphinganine + NADPH + H+ (R02978, EC 1.1.1.102). Catalysed by 3-dehydrosphinganine reductase: KDSR (104620069).
3. Sphinganine => Dihydroceramide. Acyl-CoA + Sphinganine <=> CoA + Dihydroceramide (R06517, EC 2.3.1.291, 2.3.1.297, 2.3.1.298, 2.3.1.299). Catalysed by sphingoid base N-stearoyltransferase: CERS1 (104617837); sphingoid base N-palmitoyltransferase: CERS5 (104626983), CERS6 (104619430); very-long-chain ceramide synthase: CERS2 (104624507), 104621078, 104623334; very-long-chain ceramide synthase / ultra-long-chain ceramide synthase: CERS3 (104617867).
4. Dihydroceramide => N-Acylsphingosine. Dihydroceramide + 2 Ferrocytochrome b5 + Oxygen + 2 H+ <=> N-Acylsphingosine + 2 Ferricytochrome b5 + 2 H2O (R06519, EC 1.14.19.17). Catalysed by sphingolipid 4-desaturase/C4-monooxygenase: DEGS2 (104627313), DEGS1 (104621624).
5. N-Acylsphingosine => Sphingosine. N-Acylsphingosine + H2O <=> Fatty acid + Sphingosine (R01494, EC 3.5.1.23). Catalysed by alkaline ceramidase: ACER1 (104623870), ACER2 (104622858); acid ceramidase: ASAH1 (104621869); neutral ceramidase: ASAH2 (104625508).

[Lactosylceramide biosynthesis (module M00066, complete in this genome)]
1. N-Acylsphingosine => Glucosylceramide. UDP-glucose + N-Acylsphingosine <=> UDP + Glucosylceramide (R01497, EC 2.4.1.80). Catalysed by ceramide glucosyltransferase: UGCG (104628596).
2. Glucosylceramide => Lactosylceramide. Glucosylceramide + UDP-alpha-D-galactose <=> Lactosylceramide + UDP (R03354, EC 2.4.1.274). Catalysed by beta-1,4-galactosyltransferase 6: B4GALT6 (104615247); beta-1,4-galactosyltransferase 5: B4GALT5 (104618969).

[Sulfoglycolipids biosynthesis, ceramide/1-alkyl-2-acylglycerol => sulfatide/seminolipid (module M00067, complete in this genome)]
1. N-Acylsphingosine => Galactosylceramide. UDP-alpha-D-galactose + N-Acylsphingosine <=> UDP + Galactosylceramide (R01500, EC 2.4.1.47). Catalysed by ceramide galactosyltransferase: 104622396, UGT8 (104615011).
2. Galactosylceramide => Sulfatide. 3'-Phosphoadenylyl sulfate + Galactosylceramide <=> Adenosine 3',5'-bisphosphate + Sulfatide (R04017, EC 2.8.2.11). Catalysed by galactosylceramide sulfotransferase: GAL3ST1 (104616158).
3. New starting compound: 1-Alkyl-2-acylglycerol => Galactosyl-1-alkyl-2-acylglycerol. 1-Alkyl-2-acylglycerol + UDP-alpha-D-galactose <=> Galactosyl-1-alkyl-2-acylglycerol + UDP (R10804, EC 2.4.1.47). Catalysed by ceramide galactosyltransferase: 104622396, UGT8.
4. Galactosyl-1-alkyl-2-acylglycerol => Seminolipid. 3'-Phosphoadenylyl sulfate + Galactosyl-1-alkyl-2-acylglycerol <=> Adenosine 3',5'-bisphosphate + Seminolipid (R10805, EC 2.8.2.11). Catalysed by galactosylceramide sulfotransferase: GAL3ST1.

[Further reactions]
* Sphingosine 1-phosphate => Ethanolamine phosphate. Sphingosine 1-phosphate <=> Ethanolamine phosphate + Hexadecenal (R06516, EC 4.1.2.27). Catalysed by sphinganine-1-phosphate aldolase: SGPL1 (104625071).
* Dihydroceramide => Sphinganine. Dihydroceramide + H2O <=> Fatty acid + Sphinganine (R06518, EC 3.5.1.23). Catalysed by dihydroceramidase: ACER3 (104617703); acid ceramidase: ASAH1; neutral ceramidase: ASAH2.
* Sphinganine 1-phosphate => Ethanolamine phosphate. Sphinganine 1-phosphate <=> Ethanolamine phosphate + Hexadecanal (R02464, EC 4.1.2.27). Catalysed by sphinganine-1-phosphate aldolase: SGPL1.
* Sphinganine 1-phosphate => Sphinganine. Sphinganine 1-phosphate + H2O <=> Sphinganine + Orthophosphate (R06520, EC 3.1.3.4). Catalysed by phospholipid phosphatase: 104617359, 104615872, PLPP2 (104628422), PLPP3 (104628749); sphingosine-1-phosphate phosphatase 1: SGPP1 (104623680); sphingosine-1-phosphate phosphotase 2: SGPP2 (104613621).
* Phytoceramide => Phytosphingosine. Phytoceramide + H2O <=> Fatty acid + Phytosphingosine (R06528, EC 3.5.1.23). Catalysed by acid ceramidase: ASAH1; neutral ceramidase: ASAH2.
* N-Acylsphingosine => Ceramide 1-phosphate. ATP + N-Acylsphingosine <=> ADP + Ceramide 1-phosphate (R01495, EC 2.7.1.138). Catalysed by ceramide kinase: CERK (104618760).
* Ceramide 1-phosphate => N-Acylsphingosine. Ceramide 1-phosphate + H2O <=> N-Acylsphingosine + Orthophosphate (R06522, EC 3.1.3.4). Catalysed by phospholipid phosphatase: 104617359, 104615872, PLPP2, PLPP3; sphingosine-1-phosphate phosphatase 1: SGPP1; sphingosine-1-phosphate phosphotase 2: SGPP2.
* Galactosylceramide => N-Acylsphingosine. Galactosylceramide + H2O <=> D-Galactose + N-Acylsphingosine (R03617, EC 3.2.1.46). Catalysed by galactosylceramidase: GALC (104622192).
* Sphingomyelin => N-Acylsphingosine. Sphingomyelin + H2O <=> N-Acylsphingosine + Choline phosphate (R02541, EC 3.1.4.12). Catalysed by sphingomyelin phosphodiesterase 3: SMPD3 (104627807); sphingomyelin phosphodiesterase 4: SMPD4 (104620621); ectonucleotide pyrophosphatase/phosphodiesterase family member 7: ENPP7 (104616541).
* N-Acylsphingosine <=> Sphingomyelin. N-Acylsphingosine + Phosphatidylcholine <=> Sphingomyelin + 1,2-Diacyl-sn-glycerol (R08969, EC 2.7.8.27). Catalysed by sphingomyelin synthase / ceramide phosphoethanolamine synthase / phosphatidylethanolamine phospholipase C: SGMS1 (104623953), SGMS2 (104615357).
* N-Acylsphingosine => Ceramide phosphoethanolamine. Phosphatidylethanolamine + N-Acylsphingosine <=> Ceramide phosphoethanolamine + 1,2-Diacyl-sn-glycerol (R13541, EC 2.7.8.48). Catalysed by sphingomyelin synthase / ceramide phosphoethanolamine synthase / phosphatidylethanolamine phospholipase C: SGMS1, SGMS2.
* Digalactosylceramide => Galactosylceramide. Digalactosylceramide + H2O <=> Galactosylceramide + D-Galactose (R04019, EC 3.2.1.22). Catalysed by alpha-galactosidase: GLA (104617006).
* Sulfatide => Galactosylceramide. Sulfatide + H2O <=> Galactosylceramide + Sulfate (R04856, EC 3.1.6.8). Catalysed by arylsulfatase A: ARSA (104617453).
* Digalactosylceramide => Digalactosylceramide sulfate. 3'-Phosphoadenylyl sulfate + Digalactosylceramide <=> Adenosine 3',5'-bisphosphate + Digalactosylceramide sulfate (R05105, EC 2.8.2.11). Catalysed by galactosylceramide sulfotransferase: GAL3ST1.
* Sphingosine => N-Acylsphingosine. Acyl-CoA + Sphingosine <=> CoA + N-Acylsphingosine (R01496, EC 2.3.1.291, 2.3.1.297, 2.3.1.298, 2.3.1.299). Catalysed by sphingoid base N-stearoyltransferase: CERS1; sphingoid base N-palmitoyltransferase: CERS5, CERS6; very-long-chain ceramide synthase: CERS2, 104621078, 104623334; very-long-chain ceramide synthase / ultra-long-chain ceramide synthase: CERS3.
* Sphingosine => Psychosine. UDP-alpha-D-galactose + Sphingosine <=> UDP + Psychosine (R01928, EC 2.4.1.47). Catalysed by ceramide galactosyltransferase: 104622396, UGT8.
* Psychosine => Sphingosine. Psychosine + H2O <=> D-Galactose + Sphingosine (R13179, EC 3.2.1.46). Catalysed by galactosylceramidase: GALC.
* Glucosylceramide => N-Acylsphingosine. Glucosylceramide + H2O <=> D-Glucose + N-Acylsphingosine (R01498, EC 3.2.1.45). Catalysed by non-lysosomal glucosylceramidase: 104622076.
* Lactosylceramide => Glucosylceramide. Lactosylceramide + H2O <=> Glucosylceramide + D-Galactose (R03355, EC 3.2.1.23). Catalysed by beta-galactosidase: GLB1 (104618364).
* Lactosylceramide => Lactosylceramide sulfate. 3'-Phosphoadenylyl sulfate + Lactosylceramide <=> Adenosine 3',5'-bisphosphate + Lactosylceramide sulfate (R12960, EC 2.8.2.11). Catalysed by galactosylceramide sulfotransferase: GAL3ST1.
* Lactosylceramide sulfate => Lactosylceramide. Lactosylceramide sulfate + H2O <=> Lactosylceramide + Sulfate (R12961, EC 3.1.6.8). Catalysed by arylsulfatase A: ARSA.
* Gangliotriaosylceramide-II3 sulfate => Lactosylceramide sulfate. Gangliotriaosylceramide-II3 sulfate + H2O <=> Lactosylceramide sulfate + N-Acetyl-D-galactosamine (R12963, EC 3.2.1.52). Catalysed by hexosaminidase: HEXB (104614322), HEXA (104622391).
* Sphingosine 1-phosphate => Sphingosine. Sphingosine 1-phosphate + H2O <=> Sphingosine + Orthophosphate (R06521, EC 3.1.3.4). Catalysed by phospholipid phosphatase: 104617359, 104615872, PLPP2, PLPP3; sphingosine-1-phosphate phosphatase 1: SGPP1; sphingosine-1-phosphate phosphotase 2: SGPP2.
* GM4 => Galactosylceramide. Galactosylceramide + N-Acetylneuraminate <=> GM4 + H2O (R04018, EC 3.2.1.18). Catalysed by sialidase-2/3/4: NEU2 (104619887), NEU4 (104623463).
* Globoside => alpha-D-Galactosyl-(1->4)-beta-D-galactosyl-(1->4)-beta-D-glucosyl-(1<->1)-ceramide. alpha-D-Galactosyl-(1->4)-beta-D-galactosyl-(1->4)-beta-D-glucosyl-(1<->1)-ceramide + N-Acetyl-D-galactosamine <=> Globoside + H2O (R04184, EC 3.2.1.52). Catalysed by hexosaminidase: HEXB, HEXA.
* alpha-D-Galactosyl-(1->4)-beta-D-galactosyl-(1->4)-beta-D-glucosyl-(1<->1)-ceramide => Lactosylceramide. alpha-D-Galactosyl-(1->4)-beta-D-galactosyl-(1->4)-beta-D-glucosyl-(1<->1)-ceramide + H2O <=> D-Galactose + Lactosylceramide (R03618, EC 3.2.1.22). Catalysed by alpha-galactosidase: GLA.
* D-Galactosyl-N-acetyl-D-galactosaminyl-(N-acetylneuraminyl)-D-galactosyl-D-glucosylceramide => N-Acetyl-D-galactosaminyl-(N-acetylneuraminyl)-D-galactosyl-D-glucosylceramide. D-Galactosyl-N-acetyl-D-galactosaminyl-(N-acetylneuraminyl)-D-galactosyl-D-glucosylceramide + H2O <=> N-Acetyl-D-galactosaminyl-(N-acetylneuraminyl)-D-galactosyl-D-glucosylceramide + D-Galactose (R04633, EC 3.2.1.23). Catalysed by beta-galactosidase: GLB1.
* N-Acetyl-D-galactosaminyl-(N-acetylneuraminyl)-D-galactosyl-D-glucosylceramide => GM3. N-Acetyl-D-galactosaminyl-(N-acetylneuraminyl)-D-galactosyl-D-glucosylceramide + H2O <=> GM3 + N-Acetyl-D-galactosamine (R04586, EC 3.2.1.52). Catalysed by hexosaminidase: HEXB, HEXA.
* GM3 => Lactosylceramide. Lactosylceramide + N-Acetylneuraminate <=> GM3 + H2O (R03491, EC 3.2.1.18). Catalysed by sialidase-2/3/4: NEU2, NEU4.
* GA1 => GA2. GA1 + H2O <=> GA2 + D-Galactose (R05112, EC 3.2.1.23). Catalysed by beta-galactosidase: GLB1.
* GA2 => Lactosylceramide. GA2 + H2O <=> Lactosylceramide + N-Acetyl-D-galactosamine (R03492, EC 3.2.1.52). Catalysed by hexosaminidase: HEXB, HEXA.
* D-Glucosylsphingosine => Sphingosine. D-Glucosylsphingosine + H2O <=> D-Glucose + Sphingosine (R13178, EC 3.2.1.45). Catalysed by non-lysosomal glucosylceramidase: 104622076.

[Other genes on the map]
* GM2A (104628407): ganglioside GM2 activator [K12383]
* PSAP (104627707): prosaposin [K12382]

[Modules complete in this genome]
* Lactosylceramide biosynthesis (M00066)
* Sphingosine biosynthesis (M00099)
* Sulfoglycolipids biosynthesis, ceramide/1-alkyl-2-acylglycerol => sulfatide/seminolipid (M00067)
* Ceramide biosynthesis (M00094)
